Pathway: Two-component system - Massilia violaceinigra
KEGG pathway mass02020
Organism: Massilia violaceinigra (Prokaryotes > Bacteria > Betaproteobacteria > Massilia)
Projected from a reference pathway through KEGG orthologs, so not all of it need apply to this organism.
Only part of this genome's gene assignments is listed here.
Class: Environmental Information Processing > Signal transduction

Two-component signal transduction systems enable bacteria to sense, respond, and adapt to changes in their environment or in their intracellular state. Each two-component system consists of a sensor protein-histidine kinase (HK) and a response regulator (RR). In the prototypical two-component pathway, the sensor HK phosphorylates its own conserved His residue in response to a signal(s) in the environment. Subsequently, the phosphoryl group of HK is transferred onto a specific Asp residue on the RR. The activated RR can then effect changes in cellular physiology, often by regulating gene expression. Two-component pathways thus often enable cells to sense and respond to stimuli by inducing changes in transcription.

[Interactions and regulation (reference wiring, genes placed by orthology)]
* Orthophosphate is linked to phoR (relation type not given).
* phoR activates CR152_28060 [phoB] by phosphorylation.
* CR152_28060 [phoB] induces expression of CR152_12285 [ALP]/CR152_12290 [ALP].
* Nitrate/Nitrite is linked to CR152_22770 [narX] (relation type not given).
* CR152_22770 [narX] activates CR152_04685 [narL]/CR152_22775 [narL] by phosphorylation.
* CR152_04685 [narL]/CR152_22775 [narL] induces expression of narH and narI.
* Potassium cation is linked to CR152_18105 [envZ] (relation type not given).
* CR152_18105 [envZ] activates CR152_18110 [ompR] by phosphorylation.
* CR152_04230 [creC] activates CR152_04225 [creB] by phosphorylation.
* CR152_10585 [baeS]/CR152_20820 [baeS] activates CR152_10580 [baeR]/CR152_20825 [baeR] by phosphorylation.
* Potassium cation activates CR152_10510 [kdpD].
* CR152_10510 [kdpD] activates CR152_10515 [kdpE] by phosphorylation.
* CR152_10515 [kdpE] induces expression of kdpB.
* CR152_16605 [tctE]/CR152_20960 [tctE] activates CR152_16610 [tctD] by phosphorylation.
* Nitrogen is linked to CR152_08705 [glnL] and CR152_06870 [ntrY] (relation type not given).
* CR152_06870 [ntrY] activates CR152_06875 [ntrX] by phosphorylation.
* CR152_08705 [glnL] activates ntrC by phosphorylation.
* Succinate/(S)-Malate/L-Aspartate is linked to CR152_01820 [dctB]/CR152_13805 [dctB] (relation type not given).
* CR152_01820 [dctB]/CR152_13805 [dctB] activates CR152_13800 [dctD] by phosphorylation.
* CR152_12360 [pilS] activates the complex of CR152_12365 [pilR] + CR152_04855 [rpoN] by phosphorylation.
* The complex of CR152_12365 [pilR] + CR152_04855 [rpoN] induces expression of CR152_11005 [pilA] group (CR152_11005 [pilA], CR152_11030 [pilA], CR152_11075 [pilA], CR152_11080 [pilA], CR152_11095 [pilA], CR152_11100 [pilA], CR152_11105 [pilA]).
* The complex of CR152_12530 [pilJ] + CR152_12535 [chpA] + CR152_12525 [pilI] activates CR152_12515 [pilG] and CR152_12520 [pilH]/CR152_29785 [pilH] by phosphorylation.
* The complex of CR152_16265 [cheA]/CR152_18295 [cheA] + CR152_25700 [mcp] activates CR152_18290 [cheY] group (CR152_18290 [cheY], CR152_18325 [cheY], CR152_31495 [cheY], CR152_31505 [cheY]), CR152_06995 [cheB] group (CR152_06995 [cheB], CR152_18320 [cheB], CR152_20860 [cheB], CR152_27620 [cheBR]) and CR152_19830 [cheV] by phosphorylation.
* CR152_06995 [cheB] group inhibits CR152_25700 [mcp] by demethylation.
* CR152_27620 [cheBR] activates CR152_25700 [mcp] by methylation.
* The complex of CR152_30865 [wspB] + CR152_30880 [wspE] activates CR152_15610 [wspR]/CR152_15705 [wspR]/CR152_30890 [wspR] and CR152_30885 [wspF] by phosphorylation.
* CR152_15610 [wspR]/CR152_15705 [wspR]/CR152_30890 [wspR] is linked to 3',5'-Cyclic diGMP (relation type not given).
* CAI-1 is linked to CR152_14445 [cqsS] (relation type not given).
* Succinate/Fumarate is linked to CR152_12855 [dctS] (relation type not given).
* CR152_12855 [dctS] activates CR152_12850 [dctR] by phosphorylation.
* CR152_12850 [dctR] induces expression of CR152_12120 [dctQ]/CR152_12865 [dctQ] and CR152_12870 [dctM].
* CR152_11225 [rpfG] acts indirectly on CR152_04855 [rpoN].

[Genes]
* narH (CR152_22685): nitrate reductase / nitrite oxidoreductase, beta subunit [K00371; EC 1.7.5.1, 1.7.99.-]
* narI (CR152_22695): nitrate reductase gamma subunit [K00374; EC 1.7.5.1, 1.7.99.-]
* ccoN (CR152_26490): cytochrome c oxidase cbb3-type subunit I [K00404; EC 7.1.1.9]
* ccoO (CR152_26485): cytochrome c oxidase cbb3-type subunit II [K00405]
* ccoP (CR152_26475): cytochrome c oxidase cbb3-type subunit III [K00406]
* CR152_26480: CcoQ/FixQ family Cbb3-type cytochrome c oxidase assembly chaperone [K00407]
* petA (CR152_03270): ubiquinol-cytochrome c reductase iron-sulfur subunit [K00411; EC 7.1.1.8]
* CR152_03265: cytochrome b [K00412]
* cydB (CR152_29210): cytochrome bd ubiquinol oxidase subunit II [K00426; EC 7.1.1.7]
* cydB (CR152_31445): cytochrome bd ubiquinol oxidase subunit II [K00426; EC 7.1.1.7]
* CR152_12285: alkaline phosphatase [K01077; EC 3.1.3.1]
* CR152_12290: alkaline phosphatase [K01077; EC 3.1.3.1]
* CR152_11825: alkaline phosphatase [K01113; EC 3.1.3.1]
* CR152_03005: LacI family transcriptional regulator [K01179; EC 3.2.1.4]
* kdpB (CR152_10500): potassium-transporting ATPase ATP-binding subunit [K01547; EC 7.2.2.6]
* CR152_02780: sugar ABC transporter substrate-binding protein [K01991]
* CR152_21410: phosphate transport system substrate-binding protein [K02040]
* pstS (CR152_21875): phosphate ABC transporter substrate-binding protein PstS [K02040]
* pstS (CR152_23505): phosphate ABC transporter substrate-binding protein PstS [K02040]
* pstS (CR152_28085): phosphate ABC transporter substrate-binding protein PstS [K02040]
* cpaB (CR152_03140): Flp pilus assembly protein CpaB [K02279]
* cpaB (CR152_04745): Flp pilus assembly protein CpaB [K02279]
* CR152_03145: outer membrane channel protein [K02280]
* CR152_04740: type II and III secretion system protein [K02280]
* CR152_03170: response regulator receiver protein [K02282]
* CR152_04705: histidine kinase [K02282]
* CR152_03175: pilus assembly protein CpaF [K02283; EC 7.4.2.8]
* CR152_04700: pilus assembly protein CpaF [K02283; EC 7.4.2.8]
* flgM (CR152_09020): negative regulator of flagellin synthesis FlgM [K02398]
* flgM (CR152_14610): negative regulator of flagellin synthesis FlgM [K02398]
* CR152_18265: flagellar transcriptional regulator FlhC [K02402]
* CR152_18260: flagellar transcriptional regulator FlhD [K02403]
* CR152_09145: Lateral flagellin [K02406]
* CR152_14845: flagellin [K02406]
* CR152_11005: prepilin-type cleavage/methylation domain-containing protein [K02650]
* CR152_11030: prepilin-type cleavage/methylation domain-containing protein [K02650]
* CR152_11075: prepilin-type cleavage/methylation domain-containing protein [K02650]
* CR152_11080: prepilin-type cleavage/methylation domain-containing protein [K02650]
* CR152_11095: prepilin-type cleavage/methylation domain-containing protein [K02650]
* CR152_11100: prepilin-type cleavage/methylation domain-containing protein [K02650]
* CR152_11105: prepilin-type cleavage/methylation domain-containing protein [K02650]
* CR152_03125: Flp family type IVb pilin [K02651]
* CR152_04725: Flp family type IVb pilin [K02651]
* CR152_04730: Flp family type IVb pilin [K02651]
* CR152_12515: two-component system response regulator [K02657]
* CR152_12520: response regulator [K02658]
* CR152_29785: two-component system response regulator [K02658]
* CR152_12525: type IV pili signal transduction protein [K02659]
* CR152_12530: chemotaxis protein [K02660]
* CR152_12365: sigma-54-dependent Fis family transcriptional regulator [K02667]
* CR152_12360: two-component sensor histidine kinase [K02668; EC 2.7.13.3]
* CR152_04855: RNA polymerase factor sigma-54 [K03092]
* CR152_25700: methyl-accepting chemotaxis protein [K03406]
* CR152_16265: chemotaxis protein CheA [K03407; EC 2.7.13.3]
* CR152_18295: chemotaxis protein CheA [K03407; EC 2.7.13.3]
* CR152_06995: chemotaxis protein CheB [K03412; EC 3.1.1.61, 3.5.1.44]
* CR152_18320: chemotaxis response regulator protein-glutamate methylesterase [K03412; EC 3.1.1.61, 3.5.1.44]
* CR152_20860: chemotaxis protein CheB [K03412; EC 3.1.1.61, 3.5.1.44]
* CR152_18290: response regulator [K03413]
* CR152_18325: chemotaxis protein CheY [K03413]
* CR152_31495: response regulator [K03413]
* CR152_31505: response regulator [K03413]
* CR152_19830: chemotaxis protein CheV [K03415]
* CR152_12535: hybrid sensor histidine kinase/response regulator [K06596]
* uraH (CR152_08185): 5-hydroxyisourate hydrolase [K07127; EC 3.5.2.17]
* phoR (CR152_28055): phosphate regulon sensor histidine kinase PhoR [K07636; EC 2.7.13.3]
* CR152_18105: two-component sensor histidine kinase [K07638; EC 2.7.13.3]
* CR152_04230: two-component system sensor histidine kinase CreC [K07641; EC 2.7.13.3]
* CR152_10585: hypothetical protein [K07642; EC 2.7.13.3]
* CR152_20820: hypothetical protein [K07642; EC 2.7.13.3]
* CR152_10510: two-component system sensor histidine kinase KdbD [K07646; EC 2.7.13.3]
* CR152_16605: sensor histidine kinase [K07649; EC 2.7.13.3]
* CR152_20960: sensor histidine kinase [K07649; EC 2.7.13.3]
* CR152_28060: DNA-binding response regulator [K07657]
* CR152_18110: two-component system response regulator OmpR [K07659]
* CR152_01020: two-component transcriptional regulator [K07660]
* CR152_04225: two-component system response regulator CreB [K07663]
* CR152_10580: two-component system response regulator BaeR [K07664]
* CR152_20825: two-component system response regulator BaeR [K07664]
* CR152_10515: two-component system response regulator KdpE [K07667]
* CR152_22770: transcriptional regulator [K07673; EC 2.7.13.3]
* CR152_03970: sensor histidine kinase [K07675; EC 2.7.13.3]
* CR152_14905: histidine kinase [K07675; EC 2.7.13.3]
* CR152_04685: DNA-binding response regulator [K07684]
* CR152_22775: two-component system response regulator NarL [K07684]
* CR152_03960: DNA-binding response regulator [K07689]
* CR152_14900: DNA-binding response regulator [K07689]
* CR152_08705: PAS domain-containing sensor histidine kinase [K07708; EC 2.7.13.3]
* ntrC (CR152_08710): nitrogen regulation protein NR(I) [K07712]
* CR152_16610: DNA-binding response regulator [K07774]
* CR152_08920: histidine kinase [K07778; EC 2.7.13.3]
* CR152_04930: sensor histidine kinase [K08082; EC 2.7.13.3]
* CR152_27155: sensor histidine kinase [K08082; EC 2.7.13.3]
* CR152_08760: histidine kinase [K08738]
* CR152_27355: cache type 2 domain-containing protein [K08738]
* CR152_07030: sodium transport system permease protein [K09696]
* CR152_07055: sodium transport system permease protein [K09696]
* CR152_07035: sodium transport system ATP-binding protein [K09697; EC 7.2.2.4]
* CR152_07060: sodium transport system ATP-binding protein [K09697; EC 7.2.2.4]
* CR152_01805: glutamate/aspartate transport system substrate-binding protein [K10001]
* CR152_01835: glutamate/aspartate transport system substrate-binding protein [K10001]
* CR152_01845: glutamate/aspartate transport system permease protein [K10002]
* CR152_01840: glutamate/aspartate transport system permease protein [K10003]
* artP (CR152_01850): arginine transporter ATP-binding subunit [K10004; EC 7.4.2.1]
* CR152_01820: sensor histidine kinase [K10125; EC 2.7.13.3]
* CR152_13805: C4-dicarboxylate ABC transporter [K10125; EC 2.7.13.3]
* CR152_13800: Fis family transcriptional regulator [K10126]
* CR152_00670: cyclic nucleotide-binding domain-containing protein [K10914]
* CR152_02360: Crp/Fnr family transcriptional regulator [K10914]
* CR152_13250: Crp/Fnr family transcriptional regulator [K10914]
* CR152_14445: two-component sensor histidine kinase [K10916; EC 2.7.13.3, 3.1.3.-]
* CR152_17315: ATPase [K11354; EC 2.7.13.3]
* CR152_28345: response regulator [K11443]
* CR152_15610: diguanylate cyclase response regulator [K11444; EC 2.7.7.65]
* CR152_15705: diguanylate cyclase response regulator [K11444; EC 2.7.7.65]
* CR152_30890: diguanylate cyclase response regulator [K11444; EC 2.7.7.65]
* CR152_12120: sugar transporter [K11689]
* CR152_12865: C4-dicarboxylate ABC transporter permease [K11689]
* CR152_12870: C4-dicarboxylate ABC transporter permease [K11690]
* CR152_12855: PAS domain-containing sensor histidine kinase [K11711; EC 2.7.13.3]
* CR152_12850: DNA-binding response regulator [K11712]
* CR152_10685: channel protein TolC [K12340]
* CR152_03180: pilus assembly protein TadB [K12510]
* CR152_04695: pilus assembly protein TadB [K12510]
* CR152_03185: type II secretion system protein [K12511]
* CR152_04690: type II secretion system protein [K12511]
* CR152_30865: chemotaxis protein [K13488]
* CR152_30880: hybrid sensor histidine kinase/response regulator [K13490]
* CR152_30885: chemotaxis response regulator protein-glutamate methylesterase [K13491; EC 3.1.1.61]
* CR152_06870: PAS domain-containing sensor histidine kinase [K13598; EC 2.7.13.3]
* CR152_06875: two-component system response regulator [K13599]
* CR152_11225: two-component system response regulator [K13815]
* CR152_27620: chemotaxis protein CheB [K13924; EC 2.1.1.80, 3.1.1.61]
* CR152_04530: sulfoxide reductase heme-binding subunit YedZ [K17247]
* CR152_13735: hybrid sensor histidine kinase/response regulator [K20974; EC 2.7.13.3]
* CR152_26355: hybrid sensor histidine kinase/response regulator [K20974; EC 2.7.13.3]
* CR152_26835: hybrid sensor histidine kinase/response regulator [K20974; EC 2.7.13.3]
* CR152_26855: hybrid sensor histidine kinase/response regulator [K20974; EC 2.7.13.3]
* CR152_13090: RNA polymerase subunit sigma [K23514]
